# Folate transport and metabolism - Photobacterium atrarenae
KEGG pathway pate04981
Organism: Photobacterium atrarenae (Prokaryotes > Bacteria > other Gammaproteobacteria > Photobacterium)
Genes are placed on KEGG's reference pathway by orthology. The organism may not use every step.
Only part of this genome's gene assignments is listed here.
Class: Organismal Systems > Digestive system

Genes
  folA (NNL38_14160): (GenBank) type 3 dihydrofolate reductase [K00287; EC 1.5.1.3]
  metH (NNL38_01485): (GenBank) methionine synthase [K00548; EC 2.1.1.13]
  NNL38_13245: thymidylate synthase [K00560; EC 2.1.1.45]
  NNL38_12375: serine hydroxymethyltransferase [K00600; EC 2.1.2.1]
  NNL38_18175: serine hydroxymethyltransferase [K00600; EC 2.1.2.1]
  NNL38_23245: serine hydroxymethyltransferase [K00600; EC 2.1.2.1]
  NNL38_02320: 5-formyltetrahydrofolate cyclo-ligase [K01934; EC 6.3.3.2]
